trans-zeatin biosynthesis

Organism: Fragaria vesca subsp. Vesca
Source: Fvesca_vescaCyc enzyme list, placed on PMN pathways by enzyme name (computationally predicted pathway/genome database)

Reaction steps:
1. H+ + prenyl diphosphate + ATP => N6-(Δ2-isopentenyl)-adenosine 5'-triphosphate + diphosphate (EC 2.5.1.112; RXN-4303)
   enzyme: dimethylallyl-diphosphate:ATP dimethylallyltransferase, encoded by FvH4_2g23840, FvH4_3g05590, FvH4_3g17710, FvH4_4g14440, FvH4_4g27230
2. N6-(Δ2-isopentenyl)-adenosine 5'-triphosphate + dioxygen + a reduced [NADPH-hemoprotein reductase] => trans-zeatin riboside triphosphate + an oxidized [NADPH-hemoprotein reductase] + H2O (EC 1.14.14; RXN-4304)
   enzyme: isopentenyladenosine-5'-triphosphate-hydroxylase, encoded by FvH4_6g45180, FvH4_7g29610
3. trans-zeatin riboside triphosphate + H2O => 2 H+ + trans-zeatin riboside diphosphate + phosphate (RXN-4310)
   no enzyme is linked to this step in the database
4. prenyl diphosphate + ADP => N6-(Δ2-isopentenyl)-adenosine 5'-diphosphate + diphosphate (EC 2.5.1.112; RXN-4305)
   enzyme: dimethylallyl-diphosphate:ADP dimethylallyltransferase, encoded by FvH4_2g23840, FvH4_3g05590, FvH4_3g17710, FvH4_4g14440, FvH4_4g27230
5. N6-(Δ2-isopentenyl)-adenosine 5'-diphosphate + dioxygen + a reduced [NADPH-hemoprotein reductase] => trans-zeatin riboside diphosphate + an oxidized [NADPH-hemoprotein reductase] + H2O (EC 1.14.14; RXN-4306)
   enzyme: isopentenyladenosine-5'-diphosphate-hydroxylase, encoded by FvH4_6g45180, FvH4_7g29610
6. trans-zeatin riboside diphosphate + H2O => H+ + trans-zeatin riboside monophosphate + phosphate (RXN-4312)
   no enzyme is linked to this step in the database
   follows step 3
7. prenyl diphosphate + AMP => N6-(Δ2-isopentenyl)-adenosine 5'-monophosphate + diphosphate (EC 2.5.1.27; RXN-4307)
   enzyme: dimethylallyl-diphosphate:AMP dimethylallyltransferase, encoded by FvH4_2g23840, FvH4_3g05590, FvH4_3g17710, FvH4_4g14440, FvH4_4g27230
8. N6-(Δ2-isopentenyl)-adenosine 5'-monophosphate + dioxygen + a reduced [NADPH-hemoprotein reductase] => trans-zeatin riboside monophosphate + an oxidized [NADPH-hemoprotein reductase] + H2O (EC 1.14.14; RXN-4308)
   enzyme: N6-(dimethylallyl)adenosine 5'-phosphate-hydroxylase, encoded by FvH4_6g45180, FvH4_7g29610
9. trans-zeatin riboside monophosphate + H2O => trans-zeatin + D-ribofuranose 5-phosphate (RXN-4314)
   enzyme: trans-zeatin riboside monophosphate phosphoribohydrolase, encoded by FvH4_2g31610, FvH4_2g38680, FvH4_3g03400, FvH4_3g04250, FvH4_3g04300, FvH4_3g04550, FvH4_3g31870, FvH4_6g07320, FvH4_6g16020, FvH4_6g20040
   follows step 6
10. N6-(Δ2-isopentenyl)-adenosine 5'-monophosphate + H2O => D-ribofuranose 5-phosphate + N6-dimethylallyladenine (EC 3.2.2; RXN-4313)
   no enzyme is linked to this step in the database
   follows step 7
11. N6-dimethylallyladenine + H2O + an oxidized electron carrier => trans-zeatin + a reduced two electron carrier (RXN-4317)
   no enzyme is linked to this step in the database

Genes (17): FvH4_2g23840, FvH4_3g05590, FvH4_3g17710, FvH4_4g14440, FvH4_4g27230, FvH4_6g45180, FvH4_7g29610, FvH4_2g31610, FvH4_2g38680, FvH4_3g03400, FvH4_3g04250, FvH4_3g04300, FvH4_3g04550, FvH4_3g31870, FvH4_6g07320, FvH4_6g16020, FvH4_6g20040

Identifier: PWY-2681
Synonyms: trans-cytokinin biosynthesis; AMP-dependent cytokinin biosynthesis
Pathway class: Cytokinin Biosynthesis
Evidence in the reference record: computational

Summary (from the reference record of this pathway):
General Background Cytokinins play important physiological roles in plants, from promotion of cell division, to release of lateral buds from apical dominance or delay of senescence. Although their biological activity, signal transduction and metabolism have long been studied, much remains to be uncovered of their genetics and biosynthesis [PMID 11337393]. The natural cytokinins are adenine derivatives and can be classified by the configuration of their N6-side chain as either isoprenoid or aromatic cytokinins. The most prevalent cytokinins by far are those with an unsaturated isoprenoid side chain, and in particular those with a trans-hydroxylated N6-side chain, such as trans-zeatin and its derivatives. In terms of biological activity, it would seem that, at least in the plant Arabidopsis thaliana, two cytokinin species: trans-zeatin (tZ) and N6-dimethylallyladenine (iP), are considered to be active forms. By contrast, cis-zeatin (cZ) exhibits only low or no activity in this plant. It has been suggested that cis-zeatin might contribute to the synthesis of trans-zeatin through interconversion by a zeatin cis-trans-isomerase [PMID 12231873]. The biosynthesis of cis-zeatin is described in cis-zeatin biosynthesis. Multiple routes have been proposed for the biosynthesis of trans-zeatin. One pathway is described here. A second, tRNA pathway has been proposed based on the discovery that some tRNA molecules contain an isopentenyl adenosine (iPA) residue at the site adjacent to the anticodon [PMID 402938]. The modification is catalyzed by an enzyme that has been identified in various organisms including Escherichia coli [PMID 4346747], Saccharomyces cerevisiae [PMID 4311031], Lactobacillus acidophilus [PMID 809333], Homo sapiens [PMID 11111046] and Zea mays [PMID 342386]. About This Pathway The pathway thought to produce the majority of de novo cytokinins utilizes dimethylallyl diphosphate and AMP, ADP or ATP as substrates, and proceeds via the intermediate N6-(Δ2-isopentenyl)-adenosine 5'-monophosphate. The isopentenyl group of dimethylallyl diphosphate is transferred to the N6 of AMP, ADP or ATP, resulting in the production of N6-(Δ2-isopentenyl)-adenosine 5'-monophosphate, N6-(Δ2-isopentenyl)-adenosine 5'-diphosphate and N6-(Δ2-isopentenyl)-adenosine 5'-triphosphate, respectively. These reactions are catalyzed by a single enzyme, adenylate isopentenyltransferase. In Arabidopsis thaliana seven IPT genes have been identified [PMID 11313355, 11479373, 12734720]. It has been shown that an enzyme encoded by the LOG gene removes the phosphoribosyl group from N6-(Δ2-isopentenyl)-adenosine 5'-monophosphate, producing N6-dimethylallyladenine, which can be converted to the active trans-zeatin by a single hydroxylation reaction [PMID 17287810]. In addition, another hydroxylase in known to act on N6-(Δ2-isopentenyl)-adenosine 5'-monophosphate, N6-(Δ2-isopentenyl)-adenosine 5'-diphosphate and N6-(Δ2-isopentenyl)-adenosine 5'-triphosphate, converting them to trans-zeatin ribosides [PMID 15280363]. Following the removal of the phosphate groups from the di- and tri-phosphate forms, the product, trans-zeatin riboside monophosphate, is converted to the active form by the LOG-encoded phosphoribohydrolase [PMID 17287810]. Two possible sources exist for the prenyl group: the mevalonate pathway (MVA) and the methylerythritol phosphate pathway (MEP). In Arabidopsis thaliana, the plastidic MEP pathway is at the origin of the trans-zeatin species, whereas the cis-zeatin derivatives use the cytosolic MVA pathway [PMID 14726522].
